Organism: Rattus norvegicus (translated from human by orthology)
Evidence: text mining, prediction, high-throughput screens or automatic expansion of pathway diagrams; not curated as such by hand

Text-mined or predicted regulation:
1. Bhlhe41 induces transcription of [this gene product] [ExTRI; PMID 22355045]
2. Nr0b2 (Nuclear receptor subfamily 0 group B member 2) induces transcription of [this gene product] [ExTRI; PMID 24318876]
3. Nr2f1 represses transcription of [this gene product] [ExTRI, GEREDB; PMID 8810289]
4. Transcription factors without a cited paper, each regulates transcription of [this gene product]: Fos [PAZAR, DoRothEA confidence D]

Target: Cyp2d4
Identifier: Q64680
Protein name: Cytochrome P450 2D4